GMP biosynthesis in Marixanthomonas ophiurae

Class: Purine metabolism. Proteins placed by automatic annotation (unreviewed entries).

Sub-pathway: GMP from XMP (L-Gln route)
Step 1 of 1: GMP synthase (glutamine-hydrolyzing) (EC 6.3.5.2). Genes: guaA (DZ858_10735, A0A3E1Q6F7)
  XMP + L-glutamine + ATP + H2O = GMP + L-glutamate + AMP + diphosphate + 2 H(+) [RHEA:11680]
